Threonine and Lysine Metabolism in Listeria aquatica FSL S10 1188
Subsystem of EMBL GEMs Listeria aquatica FSL S10 1188, a genome-scale metabolic model of Listeria aquatica FSL S10 1188. It holds 12 reactions and 12 genes.
The model file names no subsystems; reactions are grouped by the subsystem or pathway that their identifiers have in BiGG, VMH, KEGG or MetaCyc, so a group may be only a fragment of its pathway.

1. Aspartate kinase (ASPK), EC 2.7.2.4
   L-Aspartate + ATP ⇌ 4-Phospho-L-aspartate + ADP  (cytosol)
   Genes: WP_036072630.1 or WP_036072968.1 or WP_036073679.1

2. Aspartate-semialdehyde dehydrogenase (ASAD), EC 1.2.1.11
   L-Aspartate 4-semialdehyde + NADP+ + Phosphate ⇌ 4-Phospho-L-aspartate + H+ + NADPH  (cytosol)
   Genes: WP_036073682.1

3. Homoserine dehydrogenase (NADPH) (HSDy), EC 1.1.1.3
   L-Homoserine + NADP+ ⇌ L-Aspartate 4-semialdehyde + H+ + NADPH  (cytosol)
   Genes: WP_036073209.1

4. Dihydrodipicolinate synthase (DHDPS)
   L-Aspartate 4-semialdehyde + Pyruvate → 2,3-Dihydrodipicolinate + H+ + 2 H2O  (cytosol)
   Genes: WP_036073677.1

5. Dihydrodipicolinate reductase (NADPH) (DHDPRy), EC 1.3.1.26
   2,3-Dihydrodipicolinate + H+ + NADPH → NADP+ + 2,3,4,5-Tetrahydrodipicolinate  (cytosol)
   Genes: WP_036071786.1

6. Tetrahydrodipicolinate succinylase (THDPS), EC 2.3.1.117
   H2O + Succinyl-CoA + 2,3,4,5-Tetrahydrodipicolinate → CoA + N-Succinyl-2-L-amino-6-oxoheptanedioate  (cytosol)

7. Succinyldiaminopimelate transaminase (SDPTA), EC 2.6.1.17
   2-Oxoglutarate + N-Succinyl-LL-2,6-diaminoheptanedioate ⇌ L-Glutamate + N-Succinyl-2-L-amino-6-oxoheptanedioate  (cytosol)

8. Homoserine kinase (HSK), EC 2.7.1.39
   ATP + L-Homoserine → ADP + H+ + O-Phospho-L-homoserine  (cytosol)
   Genes: WP_036073206.1

9. Threonine synthase (THRS), EC 4.2.3.1
   H2O + O-Phospho-L-homoserine → Phosphate + L-Threonine  (cytosol)
   Genes: WP_036073208.1

10. Lysine decarboxylase (LYSDC), EC 4.1.1.18
   H+ + L-Lysine → 1,5-Diaminopentane + CO2  (cytosol)
   Genes: WP_077913628.1

11. Succinyl-diaminopimelate desuccinylase (SDPDS), EC 3.5.1.18
   H2O + N-Succinyl-LL-2,6-diaminoheptanedioate → LL-2,6-Diaminoheptanedioate + Succinate  (cytosol)
   Genes: WP_036072015.1 or WP_036073744.1

12. Diaminopimelate epimerase (DAPE), EC 5.1.1.7
   LL-2,6-Diaminoheptanedioate ⇌ Meso-2,6-Diaminoheptanedioate  (cytosol)